Oxidative Phosphorylation in Campylobacter corcagiensis CIT 045
Subsystem of EMBL GEMs Campylobacter corcagiensis CIT 045, a genome-scale metabolic model of Campylobacter corcagiensis CIT 045. It holds 5 reactions and 7 genes.
The model file names no subsystems; reactions are grouped by the subsystem or pathway that their identifiers have in BiGG, VMH, KEGG or MetaCyc, so a group may be only a fragment of its pathway.

1. Cytochrome oxidase bd (ubiquinol-8: 2 protons) (CYTBD)
   2 H+ [cytosol] + 0.5 O2 [cytosol] + Ubiquinol-8 [cytosol] -> H2O [cytosol] + Ubiquinone-8 [cytosol] + 2 H+ [extracellular space]
   Genes: WP_025802147.1 and WP_025802149.1

2. Cytochrome oxidase bd (menaquinol-8: 2 protons) (periplasm) (CYTBD2pp)
   2 H+ [cytosol] + Menaquinol 8 [cytosol] + 0.5 O2 [cytosol] -> H2O [cytosol] + Menaquinone 8 [cytosol] + 2 H+ [periplasm]
   Genes: WP_025802147.1 and WP_025802149.1

3. Cytochrome oxidase bd (ubiquinol-8: 2 protons) (periplasm) (CYTBDpp)
   2 H+ [cytosol] + 0.5 O2 [cytosol] + Ubiquinol-8 [cytosol] -> H2O [cytosol] + Ubiquinone-8 [cytosol] + 2 H+ [periplasm]
   Genes: WP_025802147.1 and WP_025802149.1

4. Formate dehydrogenase (quinone-8: 2 protons) (FDH2), EC 1.2.2.1
   Formate [cytosol] + 3 H+ [cytosol] + Ubiquinone-8 [cytosol] -> CO2 [cytosol] + Ubiquinol-8 [cytosol] + 2 H+ [extracellular space]
   Genes: WP_081755053.1

5. Thioredoxin reductase (NADPH) (TRDR), EC 1.8.1.9
   H+ + NADPH + Oxidized thioredoxin -> NADP+ + Reduced thioredoxin  (cytosol)
   Genes: WP_025802165.1 and WP_025802453.1 and WP_025802455.1 and WP_025803893.1

Genes: WP_025802147.1, WP_025802149.1, WP_081755053.1, WP_025802165.1, WP_025802453.1, WP_025802455.1, WP_025803893.1